A KEGG organism pathway
Organism: Agromyces aureus (Prokaryotes > Bacteria > Actinomycetota > Agromyces)
Projected from a reference pathway through KEGG orthologs, so not all of it need apply to this organism.

Genes
* ATC03_00065: peptidylprolyl isomerase [K03767; EC 5.2.1.8]

This pathway is Viral life cycle - HIV-1 - Agromyces aureus.
KEGG pathway agy03250
Class: Genetic Information Processing > Information processing in viruses
